Glycine biosynthesis in Stecheria intestinalis

Class: Amino-acid biosynthesis. Proteins placed by automatic annotation (unreviewed entries).

Sub-pathway: glycine from L-serine
Step 1 of 1: glycine hydroxymethyltransferase (EC 2.1.2.1). Genes: glyA (FYJ51_10175, A0A7X2NTF6)
  (6R)-5,10-methylene-5,6,7,8-tetrahydrofolate + glycine + H2O = (6S)-5,6,7,8-tetrahydrofolate + L-serine [RHEA:15481]
